MapMan bin: RNA processing > organelle machinery > post-transcriptional gene expression regulation > plastidial RNA processing factor (PPR287)
Species: Amborella trichopoda
Database: MapMan bin assignment (PLAZA 5.0)
Identifier: 16.11.5.6
Parent bin: RNA processing > organelle machinery > post-transcriptional gene expression regulation

Genes assigned to this bin (1):
- ATR1098G151
